Pathway: Quorum sensing - Halomonas cupida
KEGG pathway hck02024
Organism: Halomonas cupida (Prokaryotes > Bacteria > other Gammaproteobacteria > Halomonas)
Genes are placed on KEGG's reference pathway by orthology. The organism may not use every step.
Class: Cellular Processes > Cellular community - prokaryotes

Interactions and regulation (reference wiring, genes placed by orthology)
Key: -> activation, -| inhibition, => induced expression, =| repressed expression, --- binding, -+- dissociation, ..> indirect effect, -/- lost interaction, ... state change.
MRB56_04055 [qseC]/MRB56_22025 [qseC] -> MRB56_04050 [qseB]; MRB56_19330 [kdpE]; glrR (phosphorylation)
MRB56_04050 [qseB] => MRB56_23345 [flhD]; flhC
MRB56_03925 [glrK] -> glrR (phosphorylation)
MRB56_10560 [luxS] is linked to R-THMF (relation type not given)

Genes
MRB56_10560: S-ribosylhomocysteine lyase [K07173; EC 4.4.1.21]
hfq (MRB56_17475): (GenBank) RNA chaperone Hfq [K03666]
trpE (MRB56_17215): (GenBank) anthranilate synthase component I [K01657; EC 4.1.3.27]
MRB56_17210: aminodeoxychorismate/anthranilate synthase component II [K01658; EC 4.1.3.27]
MRB56_03160: 3-deoxy-7-phosphoheptulonate synthase [K01626; EC 2.5.1.54]
MRB56_13940: 3-deoxy-7-phosphoheptulonate synthase [K01626; EC 2.5.1.54]
MRB56_00345: PhzF family phenazine biosynthesis protein [K06998; EC 5.3.3.17]
MRB56_04055: ATP-binding protein [K07645; EC 2.7.13.3]
MRB56_22025: ATP-binding protein [K07645; EC 2.7.13.3]
MRB56_04050: response regulator [K07666]
MRB56_03925: HAMP domain-containing histidine kinase [K07711; EC 2.7.13.3]
glrR (MRB56_03935): (GenBank) two-component system response regulator GlrR [K07715]
MRB56_23345: flagellar transcriptional regulator FlhD [K02403]
flhC (MRB56_23350): (GenBank) flagellar transcriptional regulator FlhC [K02402]
MRB56_19330: response regulator transcription factor [K07667]
MRB56_00560: antibiotic biosynthesis monooxygenase [K11530; EC 5.3.1.32]
trbJ (MRB56_05455): (GenBank) P-type conjugative transfer protein TrbJ [K20266]
trbL (MRB56_05465): (GenBank) P-type conjugative transfer protein TrbL [K07344]
MRB56_05950: extracellular solute-binding protein [K02055]
MRB56_22825: ABC transporter substrate-binding protein [K01999]
MRB56_22815: branched-chain amino acid ABC transporter permease [K01997]
MRB56_22820: branched-chain amino acid ABC transporter permease [K01998]
MRB56_22805: ABC transporter ATP-binding protein [K01995]
MRB56_22810: ABC transporter ATP-binding protein [K01996]
MRB56_05840: Ig-like domain-containing protein [K20276]
MRB56_05850: Ig-like domain-containing protein [K20276]
MRB56_14695: AMP-binding protein [K01897; EC 6.2.1.3]
MRB56_11155: transcriptional repressor [K09823]
ribA (MRB56_00515): (GenBank) GTP cyclohydrolase II [K01497; EC 3.5.4.25]
ribD (MRB56_18175): (GenBank) bifunctional diaminohydroxyphosphoribosylaminopyrimidine deaminase/5-amino-6-(5-phosphoribosylamino)uracil reductase RibD [K11752; EC 3.5.4.26, 1.1.1.193]
MRB56_12070: DMT family transporter [K09936]
MRB56_12075: DMT family transporter [K09936]
MRB56_17860: efflux RND transporter periplasmic adaptor subunit [K18306]
MRB56_17855: MexW/MexI family multidrug efflux RND transporter permease subunit [K18307]
MRB56_02780: peptide ABC transporter substrate-binding protein [K15580]
MRB56_02785: peptide ABC transporter substrate-binding protein [K15580]
oppB (MRB56_02775): (GenBank) oligopeptide ABC transporter permease OppB [K15581]
MRB56_02770: ABC transporter permease subunit [K15582]
MRB56_02765: ABC transporter ATP-binding protein [K10823]
MRB56_11425: ABC transporter substrate-binding protein [K02035]
MRB56_11520: ABC transporter substrate-binding protein [K02035]
MRB56_15135: ABC transporter substrate-binding protein [K02035]
MRB56_11430: ABC transporter permease [K02033]
MRB56_11525: ABC transporter permease [K02033]
MRB56_15140: ABC transporter permease [K02033]
MRB56_11435: ABC transporter permease [K02034]
MRB56_11530: ABC transporter permease [K02034]
MRB56_15145: ABC transporter permease [K02034]
MRB56_11440: ATP-binding cassette domain-containing protein [K02031]
MRB56_11535: ABC transporter ATP-binding protein [K02031]
MRB56_15150: ABC transporter ATP-binding protein [K02031]
MRB56_11540: ATP-binding cassette domain-containing protein [K02032]
yidC (MRB56_24130): (GenBank) membrane protein insertase YidC [K03217]
secE (MRB56_01555): (GenBank) preprotein translocase subunit SecE [K03073]
secG (MRB56_01185): (GenBank) preprotein translocase subunit SecG [K03075]
secY (MRB56_01720): (GenBank) preprotein translocase subunit SecY [K03076]
yajC (MRB56_19360): (GenBank) preprotein translocase subunit YajC [K03210]
secA (MRB56_14300): (GenBank) preprotein translocase subunit SecA [K03070; EC 7.4.2.8]
ftsY (MRB56_02835): (GenBank) signal recognition particle-docking protein FtsY [K03110]
secB (MRB56_00180): (GenBank) protein-export chaperone SecB [K03071]
ffh (MRB56_20555): (GenBank) signal recognition particle protein [K03106; EC 3.6.5.4]
